Vitamin B6 metabolism - Thermococcus sibiricus
KEGG pathway tsi00750
Organism: Thermococcus sibiricus (Prokaryotes > Archaea > Methanobacteriota > Thermococcus)
Projected from a reference pathway through KEGG orthologs, so not all of it need apply to this organism.
Class: Metabolism > Metabolism of cofactors and vitamins

## Reactions
  O-Phospho-4-hydroxy-L-threonine => 4-Hydroxy-L-threonine. O-Phospho-4-hydroxy-L-threonine + H2O <=> 4-Hydroxy-L-threonine + Orthophosphate (R05086, EC 4.2.3.1). Catalysed by threonine synthase: TSIB_0400, TSIB_0898, TSIB_1066, TSIB_1073, TSIB_1117, TSIB_1600, TSIB_1652.
